# IGFBP4
Organism: Canis lupus familiaris

Receptors in cell-cell communication lists:
1. FZD8: listed by ConnectomeDB2025; inferred from the human pair; PMID 18528331
2. LRP6: listed by ConnectomeDB2025; inferred from the human pair; PMID 18528331